L-lysine biosynthesis via DAP pathway in Acinetobacter baumannii AB0057

Class: Amino-acid biosynthesis. Proteins placed by automatic annotation (unreviewed entries).

Sub-pathway: (S)-tetrahydrodipicolinate from L-aspartate
Step 1 of 4: aspartate kinase (EC 2.7.2.4). Genes: AB57_1224 (A0A7U3Y515)
  L-aspartate + ATP = 4-phospho-L-aspartate + ADP [RHEA:23776]
Step 2 of 4: aspartate-semialdehyde dehydrogenase (EC 1.2.1.11). Genes: asd (AB57_0507, A0A7U4DFJ3)
  L-aspartate 4-semialdehyde + phosphate + NADP(+) = 4-phospho-L-aspartate + NADPH + H(+) [RHEA:24284]
Step 3 of 4: 4-hydroxy-tetrahydrodipicolinate synthase (EC 4.3.3.7). Genes: dapA (AB57_3876, A0A7U4DHU3)
  L-aspartate 4-semialdehyde + pyruvate = (2S,4S)-4-hydroxy-2,3,4,5-tetrahydrodipicolinate + H2O + H(+) [RHEA:34171]

Sub-pathway: L-lysine from DL-2,6-diaminopimelate
Step 1 of 1: diaminopimelate decarboxylase (EC 4.1.1.20). Genes: lysA (AB57_3044, A0A7U3Y8M5)
  meso-2,6-diaminopimelate + H(+) = L-lysine + CO2 [RHEA:15101]
